Cytoskeleton organisation > microtubular network > microtubule Tubulin heterodimer formation > Augmin gamma-Tubulin Ring Complex recruiting complex > component AUG5
Sorghum bicolor, MapMan bin assignment (PLAZA 5.0)

Identifier: 20.1.2.2.5
Parent bin: Cytoskeleton organisation > microtubular network > microtubule Tubulin heterodimer formation > Augmin gamma-Tubulin Ring Complex recruiting complex

Genes assigned to this bin (1):
- LOC8056219 (AUGMIN subunit 5)
